Organism: Trifolium pratense
Source: PlantRegMap
Method: promoter motif matches that lie in conserved elements or pass the FunTFBS conservation filter

Targets with a functional binding site (FunTFBS) (59):
Tp57577_TGAC_v2_gene12629, Tp57577_TGAC_v2_gene13404, Tp57577_TGAC_v2_gene13651, Tp57577_TGAC_v2_gene14009, Tp57577_TGAC_v2_gene14513, Tp57577_TGAC_v2_gene14598, Tp57577_TGAC_v2_gene14629, Tp57577_TGAC_v2_gene14906, Tp57577_TGAC_v2_gene15374, Tp57577_TGAC_v2_gene15664, Tp57577_TGAC_v2_gene16294, Tp57577_TGAC_v2_gene16911, Tp57577_TGAC_v2_gene17748, Tp57577_TGAC_v2_gene18086, Tp57577_TGAC_v2_gene18566, Tp57577_TGAC_v2_gene18703, Tp57577_TGAC_v2_gene18726, Tp57577_TGAC_v2_gene19922, Tp57577_TGAC_v2_gene20701, Tp57577_TGAC_v2_gene21347, Tp57577_TGAC_v2_gene21676, Tp57577_TGAC_v2_gene2243, Tp57577_TGAC_v2_gene24487, Tp57577_TGAC_v2_gene24801, Tp57577_TGAC_v2_gene24828,
Tp57577_TGAC_v2_gene24933, Tp57577_TGAC_v2_gene25125, Tp57577_TGAC_v2_gene25723, Tp57577_TGAC_v2_gene25811, Tp57577_TGAC_v2_gene26029, Tp57577_TGAC_v2_gene26075, Tp57577_TGAC_v2_gene27175, Tp57577_TGAC_v2_gene27715, Tp57577_TGAC_v2_gene28633, Tp57577_TGAC_v2_gene28851, Tp57577_TGAC_v2_gene28911, Tp57577_TGAC_v2_gene29186, Tp57577_TGAC_v2_gene2941, Tp57577_TGAC_v2_gene31498, Tp57577_TGAC_v2_gene31674, Tp57577_TGAC_v2_gene3219, Tp57577_TGAC_v2_gene32386, Tp57577_TGAC_v2_gene32429, Tp57577_TGAC_v2_gene32936, Tp57577_TGAC_v2_gene32978, Tp57577_TGAC_v2_gene33355, Tp57577_TGAC_v2_gene33399, Tp57577_TGAC_v2_gene33814, Tp57577_TGAC_v2_gene3676, Tp57577_TGAC_v2_gene37157,
Tp57577_TGAC_v2_gene37350, Tp57577_TGAC_v2_gene38158, Tp57577_TGAC_v2_gene4307, Tp57577_TGAC_v2_gene4435, Tp57577_TGAC_v2_gene4910, Tp57577_TGAC_v2_gene6799, Tp57577_TGAC_v2_gene6918, Tp57577_TGAC_v2_gene7818, Tp57577_TGAC_v2_gene9729

Targets with a motif in a conserved element (106):
Tp57577_TGAC_v2_gene10299, Tp57577_TGAC_v2_gene10416, Tp57577_TGAC_v2_gene11592, Tp57577_TGAC_v2_gene12045, Tp57577_TGAC_v2_gene12271, Tp57577_TGAC_v2_gene12365, Tp57577_TGAC_v2_gene12776, Tp57577_TGAC_v2_gene12997, Tp57577_TGAC_v2_gene13091, Tp57577_TGAC_v2_gene13289, Tp57577_TGAC_v2_gene13473, Tp57577_TGAC_v2_gene13585, Tp57577_TGAC_v2_gene13896, Tp57577_TGAC_v2_gene14636, Tp57577_TGAC_v2_gene14648, Tp57577_TGAC_v2_gene1471, Tp57577_TGAC_v2_gene15081, Tp57577_TGAC_v2_gene15567, Tp57577_TGAC_v2_gene15855, Tp57577_TGAC_v2_gene16255, Tp57577_TGAC_v2_gene16274, Tp57577_TGAC_v2_gene1638, Tp57577_TGAC_v2_gene16687, Tp57577_TGAC_v2_gene17674, Tp57577_TGAC_v2_gene18514,
Tp57577_TGAC_v2_gene18762, Tp57577_TGAC_v2_gene19138, Tp57577_TGAC_v2_gene19355, Tp57577_TGAC_v2_gene19531, Tp57577_TGAC_v2_gene19587, Tp57577_TGAC_v2_gene20222, Tp57577_TGAC_v2_gene21025, Tp57577_TGAC_v2_gene21037, Tp57577_TGAC_v2_gene21089, Tp57577_TGAC_v2_gene21528, Tp57577_TGAC_v2_gene21859, Tp57577_TGAC_v2_gene2228, Tp57577_TGAC_v2_gene22902, Tp57577_TGAC_v2_gene23522, Tp57577_TGAC_v2_gene24359, Tp57577_TGAC_v2_gene24432, Tp57577_TGAC_v2_gene24464, Tp57577_TGAC_v2_gene24660, Tp57577_TGAC_v2_gene25062, Tp57577_TGAC_v2_gene25745, Tp57577_TGAC_v2_gene25852, Tp57577_TGAC_v2_gene26078, Tp57577_TGAC_v2_gene2624, Tp57577_TGAC_v2_gene26359, Tp57577_TGAC_v2_gene27580,
Tp57577_TGAC_v2_gene27829, Tp57577_TGAC_v2_gene2824, Tp57577_TGAC_v2_gene28710, Tp57577_TGAC_v2_gene28827, Tp57577_TGAC_v2_gene29089, Tp57577_TGAC_v2_gene29445, Tp57577_TGAC_v2_gene30664, Tp57577_TGAC_v2_gene31339, Tp57577_TGAC_v2_gene3165, Tp57577_TGAC_v2_gene31867, Tp57577_TGAC_v2_gene32438, Tp57577_TGAC_v2_gene32446, Tp57577_TGAC_v2_gene33172, Tp57577_TGAC_v2_gene33435, Tp57577_TGAC_v2_gene35419, Tp57577_TGAC_v2_gene35463, Tp57577_TGAC_v2_gene36557, Tp57577_TGAC_v2_gene36781, Tp57577_TGAC_v2_gene36820, Tp57577_TGAC_v2_gene36874, Tp57577_TGAC_v2_gene36993, Tp57577_TGAC_v2_gene37163, Tp57577_TGAC_v2_gene37473, Tp57577_TGAC_v2_gene37828, Tp57577_TGAC_v2_gene38216,
Tp57577_TGAC_v2_gene38464, Tp57577_TGAC_v2_gene38739, Tp57577_TGAC_v2_gene38778, Tp57577_TGAC_v2_gene38882, Tp57577_TGAC_v2_gene39056, Tp57577_TGAC_v2_gene39478, Tp57577_TGAC_v2_gene40295, Tp57577_TGAC_v2_gene4042, Tp57577_TGAC_v2_gene4515, Tp57577_TGAC_v2_gene4535, Tp57577_TGAC_v2_gene4690, Tp57577_TGAC_v2_gene4720, Tp57577_TGAC_v2_gene4997, Tp57577_TGAC_v2_gene5301, Tp57577_TGAC_v2_gene5337, Tp57577_TGAC_v2_gene5481, Tp57577_TGAC_v2_gene5747, Tp57577_TGAC_v2_gene5935, Tp57577_TGAC_v2_gene6188, Tp57577_TGAC_v2_gene6506, Tp57577_TGAC_v2_gene6531, Tp57577_TGAC_v2_gene6575, Tp57577_TGAC_v2_gene6734, Tp57577_TGAC_v2_gene6832, Tp57577_TGAC_v2_gene7515,
Tp57577_TGAC_v2_gene7944, Tp57577_TGAC_v2_gene8210, Tp57577_TGAC_v2_gene8217, Tp57577_TGAC_v2_gene8830, Tp57577_TGAC_v2_gene9358, Tp57577_TGAC_v2_gene9633

Regulon: Tp57577_TGAC_v2_gene17458 targets
